EMBL GEMs Chrysiogenes arsenatis DSM 11915: Vitamins and Cofactor Biosynthesis
Organism: Chrysiogenes arsenatis DSM 11915
11 reactions and 10 genes.
The model file names no subsystems; reactions are grouped by the subsystem or pathway that their identifiers have in BiGG, VMH, KEGG or MetaCyc, so a group may be only a fragment of its pathway.

reaction | equation | compartment | EC | gene rule | PMID
Futalosine synthase | Chorismate + H+ + IMP + Phosphoenolpyruvate → CO2 + 2 Phosphate + Pyruvate + Futalosine | cytosol | - | WP_084417691.1 | -
Futalosine hydrolase | H2O + Futalosine → Hypoxanthine + De-hypoxanthine futalosine | cytosol | 3.2.2.26 | WP_027390212.1 | -
Dehypoxanthinylfutalosine cyclase | 2 S-Adenosyl-L-methionine + 2 Flavodoxin reduced + De-hypoxanthine futalosine → 2 5'-Deoxyadenosine + 2 Flavodoxin semi oxidized + 2 L-Methionine + Cyclic de-hypoxanthine futalosine | cytosol | - | WP_051321385.1 or WP_051321594.1 | -
1,4-dihydroxy-6-naphthoate synthase | Cyclic de-hypoxanthine futalosine → 1,4-Dihydroxy-2-naphthoate + D-Glyceraldehyde | cytosol | - | WP_027390259.1 | -
Hydroxymethylpyrimidine kinase (CTP) | 4-Amino-5-hydroxymethyl-2-methylpyrimidine + CTP → 4-Amino-2-methyl-5-phosphomethylpyrimidine + CDP + H+ | cytosol | - | WP_034764359.1 | -
Hydroxymethylpyrimidine kinase (UTP) | 4-Amino-5-hydroxymethyl-2-methylpyrimidine + UTP → 4-Amino-2-methyl-5-phosphomethylpyrimidine + H+ + UDP | cytosol | - | WP_034764359.1 | -
Hydroxymethylpyrimidine kinase (GTP) | 4-Amino-5-hydroxymethyl-2-methylpyrimidine + GTP → 4-Amino-2-methyl-5-phosphomethylpyrimidine + GDP + H+ | cytosol | - | WP_034764359.1 | -
Phosphopantothenate-cysteine ligase | D-4'-Phosphopantothenate + CTP + L-Cysteine → N-((R)-4-Phosphopantothenoyl)-L-cysteine + CDP + H+ + Phosphate | cytosol | 6.3.2.5 | WP_034764423.1 | -
Oxygen Independent coproporphyrinogen-III oxidase | 2 S-Adenosyl-L-methionine + Coproporphyrinogen III + 2 NADPH + 2 Ferredoxin (oxidized form 4:2) → 2 CO2 + 2 5'-Deoxyadenosine + 2 H+ + 2 L-Methionine + 2 NADP+ + Protoporphyrinogen IX + 2 Ferredoxin (reduced form 4:2) | cytosol | - | WP_084417598.1 | -
2C-methyl-D-erythritol 2,4 cyclodiphosphate dehydratase | 2-C-methyl-D-erythritol 2,4-cyclodiphosphate + H+ + Ferredoxin (reduced form 4:2) → 1-hydroxy-2-methyl-2-(E)-butenyl 4-diphosphate + H2O + Ferredoxin (oxidized form 4:2) | cytosol | - | WP_027389516.1 | -
Protoporphyrinogen oxidase (anaerobic, FAD) | 3 FAD + Protoporphyrinogen IX → 3 FADH2 + Protoporphyrin | cytosol | - | WP_027390242.1 | -

Genes: WP_084417598.1, WP_027390259.1, WP_051321385.1, WP_051321594.1, WP_027390212.1, WP_084417691.1, WP_034764359.1, WP_027389516.1, WP_034764423.1, WP_027390242.1